Organism: Physcomitrium patens
Source: MapMan bin assignment (PLAZA 5.0)

Genes assigned to this bin (2):
- LOC112295478 (light-harvesting complex-like protein OHP1, chloroplastic)
- Pp3c22_8010

MapMan bin: Photosynthesis > photophosphorylation > photosystem II > assembly > HCF244-OHP assembly factor complex > component OHP1
Identifier: 1.1.1.3.7.2
Parent bin: Photosynthesis > photophosphorylation > photosystem II > assembly > HCF244-OHP assembly factor complex
